A KEGG organism pathway
Organism: Candidatus Hepatoplasma scabrum (Prokaryotes > Bacteria > Mycoplasmatota > Hepatoplasma)
Genes are placed on KEGG's reference pathway by orthology. The organism may not use every step.

Reaction sequence 1:
(1) alpha-D-Glucose => alpha-D-Glucose 6-phosphate. ATP + alpha-D-Glucose <=> ADP + alpha-D-Glucose 6-phosphate (R01786, EC 2.7.1.2). Catalysed by glucokinase: glcK (HPPSJP_4850).
(2) alpha-D-Glucose 6-phosphate <=> D-Glucose 1-phosphate. D-Glucose 1-phosphate <=> alpha-D-Glucose 6-phosphate (R00959, EC 5.4.2.2). Catalysed by phosphoglucomutase: pgm (HPPSJP_5110).
(3) D-Glucose 1-phosphate <=> UDP-glucose. UTP + D-Glucose 1-phosphate <=> Diphosphate + UDP-glucose (R00289, EC 2.7.7.9). Catalysed by UTP--glucose-1-phosphate uridylyltransferase: gtaB1 (HPPSJP_0390).

Further reactions:
- D-Fructose 6-phosphate <=> D-Mannose 6-phosphate. D-Mannose 6-phosphate <=> D-Fructose 6-phosphate (R00772, EC 5.3.1.8). Catalysed by mannose-6-phosphate isomerase: HPPSJP_1290.
- UDP-glucose <=> UDP-alpha-D-galactose (R00291, EC 5.1.3.2). Catalysed by UDP-glucose 4-epimerase: HPPSJP_3500.
- D-Glucosamine 6-phosphate => D-Fructose 6-phosphate. D-Glucosamine 6-phosphate + H2O <=> D-Fructose 6-phosphate + Ammonia (R00765, EC 3.5.99.6). Catalysed by glucosamine-6-phosphate deaminase: nagB (HPPSJP_0060), HPPSJP_2870.
- N-Acetyl-D-glucosamine 6-phosphate => D-Glucosamine 6-phosphate. N-Acetyl-D-glucosamine 6-phosphate + H2O <=> D-Glucosamine 6-phosphate + Acetate (R02059, EC 3.5.1.25). Catalysed by N-acetylglucosamine-6-phosphate deacetylase: HPPSJP_0050, HPPSJP_2860.
- N-Acetyl-D-glucosamine => N-Acetyl-D-glucosamine 6-phosphate. Protein N(pi)-phospho-L-histidine + N-Acetyl-D-glucosamine <=> Protein histidine + N-Acetyl-D-glucosamine 6-phosphate (R05199, EC 2.7.1.193). Catalysed by sugar PTS system EIIA component: HPPSJP_0340; N-acetylglucosamine PTS system EIICBA or EIICB component: HPPSJP_0040, ptsG (HPPSJP_3920).
- N-Acetylmuramate => N-Acetylmuramic acid 6-phosphate. N-Acetylmuramate + Protein N(pi)-phospho-L-histidine <=> N-Acetylmuramic acid 6-phosphate + Protein histidine (R08559, EC 2.7.1.192). Catalysed by sugar PTS system EIIA component: HPPSJP_0340.
- alpha-D-Glucose 6-phosphate <=> beta-D-Fructose 6-phosphate (R02740, EC 5.3.1.9). Catalysed by glucose-6-phosphate isomerase: pgi (HPPSJP_4450).
- alpha-D-Glucose 6-phosphate <=> D-Fructose 6-phosphate (R13199, EC 5.3.1.9). Catalysed by glucose-6-phosphate isomerase: pgi.
- GDP-mannose => GDP-D-mannuronate. GDP-mannose + H2O + 2 NAD+ <=> GDP-D-mannuronate + 2 NADH + 2 H+ (R00880, EC 1.1.1.132). Catalysed by GDP-mannose 6-dehydrogenase: rkpK (HPPSJP_3770).
- D-Glucose => alpha-D-Glucose 6-phosphate. Protein N(pi)-phospho-L-histidine + D-Glucose <=> Protein histidine + alpha-D-Glucose 6-phosphate (R02738, EC 2.7.1.199). Catalysed by sugar PTS system EIIA component: HPPSJP_0340.

Name of this pathway: Amino sugar and nucleotide sugar metabolism - Candidatus Hepatoplasma scabrum
KEGG pathway hsg00520
Class: Metabolism > Glycan biosynthesis and metabolism

Modules complete in this genome:
- UDP-Glc biosynthesis, Glc => UDP-Glc (M00549)
